Histidine Biosynthesis (SMP0644509)

Organism: Veillonella dispar ATCC 17748
Category: Metabolite Pathway / Metabolic
Propagated by homology from SMP0000830

Summary
Histidine biosynthesis starts with a product of PRPP biosynthesis pathway, phosphoribosyl pyrophosphate which interacts with a hydrogen ion through an ATP phosphoribosyltransferase resulting in an pyrophosphate and a phosphoribosyl-ATP. The phosphoribosyl-ATP interacts with water through a phosphoribosyl-AMP cyclohydrolase / phosphoribosyl-ATP pyrophosphatase resulting in the release of pyrophosphate, hydrogen ion and a phosphoribosyl-AMP. The same enzyme proceeds to interact with phosphoribosyl-AMP and water resulting in a 1-(5'-Phosphoribosyl)-5-amino-4-imidazolecarboxamide. The product is then isomerized by a N-(5'-phospho-L-ribosyl-formimino)-5-amino-1-(5'-phosphoribosyl)-4-imidazolecarboxamide isomerase resulting in a PhosphoribosylformiminoAICAR-phosphate, which reacts with L-glutamine through an imidazole glycerol phosphate synthase resulting in a L-glutamic acid, hydrogen ion, 5-aminoimidazole-4-carboxamide and a D-erythro-imidazole-glycerol-phosphate. D-erythro-imidazole-glycerol-phosphate reacts with a imidazoleglycerol-phosphate dehydratase / histidinol-phosphatase, dehydrating the compound and resulting in a imidazole acetol-phosphate. Next, imidazole acetol-phosphate reacts with L-glutamic acid through a histidinol-phosphate aminotransferase, releasing oxoglutaric acid and L-histidinol-phosphate. The latter compound interacts with water and a imidazoleglycerol-phosphate dehydratase / histidinol-phosphatase resulting in L-histidinol and phosphate. L-histidinol interacts with a NAD-driven histidinol dehydrogenase resulting in a Histidinal. Histidinal in turn reacts with water in a NAD driven histidinal dehydrogenase resulting in L-Histidine. L-Histidine then represses ATP phosphoribosyltransferase, regulation its own biosynthesis.

Reactions among these elements
1. D-Erythro-imidazole-glycerol-phosphate => Water + Imidazole acetol-phosphate; catalysed by imidazole glycerol-phosphate dehydratase

Proteins
Imidazole glycerol phosphate synthase subunit hisH; Imidazole glycerol phosphate synthase subunit hisF; Imidazoleglycerol-phosphate dehydratase; Histidinol dehydrogenase

Genes in the diagram
hisI, hisB, hisD

Compounds and other labels in the diagram
1-(5'-Phosphoribosyl)-5-amino-4-imidazolecarboxamide; 5-Aminoimidazole-4-carboxamide; D-Erythro-imidazole-glycerol-phosphate; Histidinal; Hydrogen Ion; Imidazole acetol-phosphate; L-Glutamic acid; L-Glutamine; L-Histidine; L-Histidinol; L-histidinol-phosphate; NAD; NADH; NAD  H+; Oxoglutaric acid; Phosphate; Phosphoribosyl-AMP; Phosphoribosyl-ATP; PhosphoribosylformiminoAICAR-phosphate; Phosphoribosyl pyrophosphate; Protein; Pyrophosphate; Water